Organism: Bathymodiolus thermophilus thioautotrophic gill symbiont. Proteins placed by automatic annotation (unreviewed entries).

Member: D-alanine--D-alanine ligase (EC 6.3.2.4). Genes: ddl (THERMOS_2307, A0A1J5TXN9)
  2 D-alanine + ATP = D-alanyl-D-alanine + ADP + phosphate + H(+) [RHEA:11224]
Member: UDP-N-acetylmuramate dehydrogenase (EC 1.3.1.98). Genes: murB (THERMOS_2305, A0A8H9CHU6)
  UDP-N-acetyl-alpha-D-muramate + NADP(+) = UDP-N-acetyl-3-O-(1-carboxyvinyl)-alpha-D-glucosamine + NADPH + H(+) [RHEA:12248]
Member: UDP-N-acetylmuramoyl-L-alanine--D-glutamate ligase (EC 6.3.2.9). Genes: murD (THERMOS_2335, A0A8H9CHV6)
  UDP-N-acetyl-alpha-D-muramoyl-L-alanine + D-glutamate + ATP = UDP-N-acetyl-alpha-D-muramoyl-L-alanyl-D-glutamate + ADP + phosphate + H(+) [RHEA:16429]
Member: UDP-N-acetylglucosamine 1-carboxyvinyltransferase (EC 2.5.1.7). Genes: murA (THERMOS_1725, A0A1J5U795)
  phosphoenolpyruvate + UDP-N-acetyl-alpha-D-glucosamine = UDP-N-acetyl-3-O-(1-carboxyvinyl)-alpha-D-glucosamine + phosphate [RHEA:18681]
Member: UDP-N-acetylmuramate--L-alanine ligase (EC 6.3.2.8). Genes: murC (THERMOS_2304, A0A3G3IKF2)
  UDP-N-acetyl-alpha-D-muramate + L-alanine + ATP = UDP-N-acetyl-alpha-D-muramoyl-L-alanine + ADP + phosphate + H(+) [RHEA:23372]
Member: UDP-N-acetylmuramoyl-L-alanyl-D-glutamate--2,6-diaminopimelate ligase (EC 6.3.2.13). Genes: murE (THERMOS_1058, A0A8H8XCH3)
  UDP-N-acetyl-alpha-D-muramoyl-L-alanyl-D-glutamate + meso-2,6-diaminopimelate + ATP = UDP-N-acetyl-alpha-D-muramoyl-L-alanyl-gamma-D-glutamyl-meso-2,6-diaminopimelate + ADP + phosphate + H(+) [RHEA:23676]
Member: peptidoglycan glycosyltransferase (EC 2.4.99.28). Genes: mrdB (THERMOS_1478, A0A1J5U7W2)
  [GlcNAc-(1->4)-Mur2Ac(oyl-L-Ala-gamma-D-Glu-L-Lys-D-Ala-D-Ala)](n)-di-trans,octa-cis-undecaprenyl diphosphate + beta-D-GlcNAc-(1->4)-Mur2Ac(oyl-L-Ala-gamma-D-Glu-L-Lys-D-Ala-D-Ala)-di-trans,octa-cis-undecaprenyl diphosphate = [GlcNAc-(1->4)-Mur2Ac(oyl-L-Ala-gamma-D-Glu-L-Lys-D-Ala-D-Ala)](n+1)-di-trans,octa-cis-undecaprenyl diphosphate + di-trans,octa-cis-undecaprenyl diphosphate + H(+) [RHEA:23708]
Member: UDP-N-acetylmuramoyl-tripeptide--D-alanyl-D-alanine ligase (EC 6.3.2.10). Genes: murF (THERMOS_1062, A0A8H9CFL0)
  D-alanyl-D-alanine + UDP-N-acetyl-alpha-D-muramoyl-L-alanyl-gamma-D-glutamyl-meso-2,6-diaminopimelate + ATP = UDP-N-acetyl-alpha-D-muramoyl-L-alanyl-gamma-D-glutamyl-meso-2,6-diaminopimeloyl-D-alanyl-D-alanine + ADP + phosphate + H(+) [RHEA:28374]
Member: phospho-N-acetylmuramoyl-pentapeptide-transferase (EC 2.7.8.13). Genes: mraY (THERMOS_1995, A0A1J5U5P6)
  UDP-N-acetyl-alpha-D-muramoyl-L-alanyl-gamma-D-glutamyl-meso-2,6-diaminopimeloyl-D-alanyl-D-alanine + di-trans,octa-cis-undecaprenyl phosphate = di-trans,octa-cis-undecaprenyl diphospho-N-acetyl-alpha-D-muramoyl-L-alanyl-D-glutamyl-meso-2,6-diaminopimeloyl-D-alanyl-D-alanine + UMP [RHEA:28386]
Member: undecaprenyldiphospho-muramoylpentapeptide beta-N-acetylglucosaminyltransferase (EC 2.4.1.227). Genes: murG (THERMOS_405, A0A8H9CFC9)
  di-trans,octa-cis-undecaprenyl diphospho-N-acetyl-alpha-D-muramoyl-L-alanyl-D-glutamyl-meso-2,6-diaminopimeloyl-D-alanyl-D-alanine + UDP-N-acetyl-alpha-D-glucosamine = di-trans,octa-cis-undecaprenyl diphospho-[N-acetyl-alpha-D-glucosaminyl-(1->4)]-N-acetyl-alpha-D-muramoyl-L-alanyl-D-glutamyl-meso-2,6-diaminopimeloyl-D-alanyl-D-alanine + UDP + H(+) [RHEA:31227]
Other members. Genes: THERMOS_1480 (A0A1J5TVS9), THERMOS_71 (A0A3G3IN62), mrdA (THERMOS_1370, A0A8H8XCA4), murJ (THERMOS_1656, A0A8H8XFY3)

Pathway: peptidoglycan biosynthesis (cell wall biogenesis) in Bathymodiolus thermophilus thioautotrophic gill symbiont.
